Pathway: RNA degradation - Candidatus Chlorohelix allophototropha
KEGG pathway call03018
Organism: Candidatus Chlorohelix allophototropha (Prokaryotes > Bacteria > Chloroflexota > Chlorohelix)
The steps and any description are KEGG's general ones. This genome's genes are matched to them by orthology.
Class: Genetic Information Processing > Folding, sorting and degradation

The correct processing, quality control and turnover of cellular RNA molecules are critical to many aspects in the expression of genetic information. In eukaryotes, two major pathways of mRNA decay exist and both pathways are initiated by poly(A) shortening of the mRNA. In the 5' to 3' pathway, this is followed by decapping which then permits the 5' to 3' exonucleolytic degradation of transcripts. In the 3' to 5' pathway, the exosome, a large multisubunit complex, plays a key role. The exosome exists in archaeal cells, too. In bacteria, endoribonuclease E, a key enzyme involved in RNA decay and processing, organizes a protein complex called degradosome. RNase E or R interacts with the phosphate-dependent exoribonuclease polynucleotide phosphorylase, DEAD-box helicases, and additional factors in the RNA-degrading complex.

## Genes
- eno (OZ401_003441): phosphopyruvate hydratase [K01689; EC 4.2.1.11]
- OZ401_001674: DEAD/DEAH box helicase [K05592; EC 5.6.2.7]
- rho (OZ401_002990): transcription termination factor Rho [K03628]
- rny (OZ401_004491): ribonuclease Y [K18682; EC 3.1.-.-]
- OZ401_001872: ribonuclease J [K12574; EC 3.1.-.-]
- pfkA (OZ401_003850): 6-phosphofructokinase [K00850; EC 2.7.1.11]
- dnaK (OZ401_000349): molecular chaperone DnaK [K04043]
- groL (OZ401_002171): chaperonin GroEL [K04077; EC 5.6.1.7]
- ppk1 (OZ401_003652): polyphosphate kinase 1 [K00937; EC 2.7.4.1]
- ppk2 (OZ401_003811): polyphosphate kinase 2 [K22468; EC 2.7.4.34]
